Organism: Acanthocheilonema viteae. Proteins placed by automatic annotation (unreviewed entries).

Member: diphthine methyl ester synthase (EC 2.1.1.314). Genes: NAV_LOCUS5983 (A0A498SJH7)
  2-[(3S)-amino-3-carboxypropyl]-L-histidyl-[translation elongation factor 2] + 4 S-adenosyl-L-methionine = diphthine methyl ester-[translation elongation factor 2] + 4 S-adenosyl-L-homocysteine + 3 H(+) [RHEA:42652]
Other members. Genes: NAV_LOCUS614 (A0A498S2V8), NAV_LOCUS1817 (A0A498S675), NAV_LOCUS3852 (A0A498S6K5), NAV_LOCUS2195 (A0A498S6X8), NAV_LOCUS1592 (A0A498S7P2), NAV_LOCUS1632 (A0A498SCW4), NAV_LOCUS6442 (A0A498SIQ9), NAV_LOCUS7330 (A0A498SJS6), NAV_LOCUS7016 (A0A498SK53), NAV_LOCUS5765 (A0A498SM29), NAV_LOCUS5506 (A0A498SPR6)

Pathway: glycosylphosphatidylinositol-anchor biosynthesis (glycolipid biosynthesis) in Acanthocheilonema viteae.
